NAD Metabolism in Desulfacinum infernum DSM 9756
Subsystem of EMBL GEMs Desulfacinum infernum DSM 9756, a genome-scale metabolic model of Desulfacinum infernum DSM 9756. It holds 6 reactions and 3 genes.
The model file names no subsystems; reactions are grouped by the subsystem or pathway that their identifiers have in BiGG, VMH, KEGG or MetaCyc, so a group may be only a fragment of its pathway.

- ATP + Deamino-NAD+ + L-Glutamine + H2O → AMP + L-Glutamate + H+ + NAD+ + Diphosphate in the cytosol. Nicotinate-mononucleotide adenylyltransferase (EC 6.3.5.1), encoded by WP_073037523.1.
- H2O + NMN → Phosphate + N Ribosylnicotinamide C11H15N2O5 in the cytosol. Nicotinamide ribonucleotide phosphohydrolase (EC 3.1.3.5), encoded by WP_073036588.1.
- Phosphate + N Ribosylnicotinamide C11H15N2O5 ⇌ H+ + Nicotinamide + Alpha-D-Ribose 1-phosphate in the cytosol. Purine nucleoside phosphorylase (EC 2.4.2.1), encoded by WP_073036625.1.
- H+ + Nicotinate + Alpha-D-Ribose 1-phosphate → Phosphate + Nicotinate D-ribonucleoside in the cytosol. Nucleotide phosphatase (EC 2.4.2.1), encoded by WP_073036625.1.
- ATP + Nicotinate D-ribonucleoside → ADP + H+ + Nicotinate D-ribonucleotide in the cytosol. Nicotinate D-ribonucleotide synthase (ATP) (EC 2.7.1.173), no gene assigned.
- H2O + Nicotinate D-ribonucleotide → Phosphate + Nicotinate D-ribonucleoside in the cytosol. 5'-nucleotidase (EC 3.1.3.5), encoded by WP_073036588.1.

Genes: WP_073037523.1, WP_073036588.1, WP_073036625.1